Molybdopterin biosynthesis in Intestinimonas butyriciproducens AF211

Genome GCF_001454945.1 (Clostridia); 7 of 12 orthologous groups present.

- ModA, ABC-type molybdate transport system, periplasmic component (COG0725): IB211_RS08085 (WP_058117751.1, 283 aa)
- ModB, ABC-type molybdate transport system, permease component (COG4149): IB211_RS08080 (WP_058117750.1, 222 aa)
- MoaA, GTP 3',8-cyclase MoaA (COG2896; EC 4.1.99.22): IB211_RS08095 (WP_058117753.1, 323 aa)
  GTP + AH2 + S-adenosyl-L-methionine = (8S)-3',8-cyclo-7,8-dihydroguanosine 5'-triphosphate + 5'-deoxyadenosine + L-methionine + A + H(+)
- MoaC, Molybdenum cofactor biosynthesis enzyme MoaC (COG0315; EC 4.6.1.17): IB211_RS08100 (WP_058117754.1, 160 aa)
  (8S)-3',8-cyclo-7,8-dihydroguanosine 5'-triphosphate = cyclic pyranopterin phosphate + diphosphate
- ThiF, Molybdopterin biosynthesis adenylyltransferase (COG0476; EC 2.7.7.80): IB211_RS09125 (WP_058117886.1, 255 aa)
  [molybdopterin-synthase sulfur-carrier protein]-C-terminal Gly-Gly + ATP + H(+) = [molybdopterin-synthase sulfur-carrier protein]-C-terminal Gly-Gly-AMP + diphosphate
- MoeA, Molybdopterin Mo-transferase (COG0303; EC 2.10.1.1): IB211_RS08105 (WP_058117755.1, 341 aa)
  adenylyl-molybdopterin + molybdate = Mo-molybdopterin + AMP + H(+)
- MoaB, Molybdopterin adenylyltransferase MoaB/MogA (COG0521; EC 2.7.7.75): IB211_RS08090 (WP_058117752.1, 315 aa)
  molybdopterin + ATP + H(+) = adenylyl-molybdopterin + diphosphate
Not found in this genome: ModC (COG4148), MoaE (COG0314), MoaD (COG1977), MobA (COG0746), MobB (COG1763)
